A KEGG organism pathway
Organism: Carnobacterium sp. 17-4 (Prokaryotes > Bacteria > Bacilli > Carnobacterium)
Derived from the reference map by orthology, which does not show that the pathway is active here.

Reactions
Succinate semialdehyde => Succinate. Succinate semialdehyde + NAD+ + H2O <=> Succinate + NADH + H+ (R00713, EC 1.2.1.16). Catalysed by succinate-semialdehyde dehydrogenase / glutarate-semialdehyde dehydrogenase: gabD (CAR_c24520).
Succinate semialdehyde => Succinate. Succinate semialdehyde + NADP+ + H2O <=> Succinate + NADPH + H+ (R00714, EC 1.2.1.16, 1.2.1.79). Catalysed by succinate-semialdehyde dehydrogenase / glutarate-semialdehyde dehydrogenase: gabD.
3,4-Dihydroxyphenylethyleneglycol <=> 3,4-Dihydroxymandelaldehyde. 3,4-Dihydroxyphenylethyleneglycol + NAD+ <=> 3,4-Dihydroxymandelaldehyde + NADH + H+ (R04880, EC 1.1.1.1). Catalysed by S-(hydroxymethyl)glutathione dehydrogenase / alcohol dehydrogenase: adhB (CAR_c01200), tdh (CAR_c01530), gutB (CAR_c23690); acetaldehyde dehydrogenase / alcohol dehydrogenase: adhE (CAR_c06980).

Name of this pathway: Tyrosine metabolism - Carnobacterium sp. 17-4
KEGG pathway crn00350
Class: Metabolism > Amino acid metabolism
